UDP-alpha-D-xylose biosynthesis in Psychroflexus gondwanensis ACAM 44

Class: Nucleotide-sugar biosynthesis. Proteins placed by automatic annotation (unreviewed entries).

Other members. Genes: pgond44_13437 (N1WWF8)
